MapMan bin: Protein modification > phosphorylation > CAMK protein kinase superfamily > SNF1-related SnRK1 kinase complex > regulatory subunit betagamma
Species: Coffea canephora
Database: MapMan bin assignment (PLAZA 5.0)
Identifier: 18.4.5.1.4
Parent bin: Protein modification > phosphorylation > CAMK protein kinase superfamily > SNF1-related SnRK1 kinase complex

Genes assigned to this bin (3):
- Cc03_g02060
- Cc04_g05690
- Cc02_g33290
